Coenzyme A biosynthesis in Halolactibacillus alkaliphilus

Class: Cofactor biosynthesis. Proteins placed by automatic annotation (unreviewed entries).

Sub-pathway: CoA from (R)-pantothenate
Step 1 of 5: pantothenate kinase (EC 2.7.1.33). Genes: coaX (HAL01_24180, A0A511X4S6)
  (R)-pantothenate + ATP = (R)-4'-phosphopantothenate + ADP + H(+) [RHEA:16373]
Step 3 of 5: phosphopantothenoylcysteine decarboxylase (EC 4.1.1.36); phosphopantothenate--cysteine ligase (CTP) (EC 6.3.2.5). Genes: dfp (HAL01_01940, A0A511WX91)
  N-[(R)-4-phosphopantothenoyl]-L-cysteine + H(+) = (R)-4'-phosphopantetheine + CO2 [RHEA:16793]
  (R)-4'-phosphopantothenate + L-cysteine + CTP = N-[(R)-4-phosphopantothenoyl]-L-cysteine + CMP + diphosphate + H(+) [RHEA:19397]
Step 4 of 5: pantetheine-phosphate adenylyltransferase (EC 2.7.7.3). Genes: coaD (HAL01_01430, A0A511WX39)
  (R)-4'-phosphopantetheine + ATP + H(+) = 3'-dephospho-CoA + diphosphate [RHEA:19801]
Step 5 of 5: dephospho-CoA kinase (EC 2.7.1.24). Genes: coaE (HAL01_17890, A0A511X325)
  3'-dephospho-CoA + ATP = ADP + CoA + H(+) [RHEA:18245]
